Solute transport > carrier-mediated transport > APC superfamily > APC family
Arabidopsis thaliana, MapMan bin assignment (Mercator4 X4, Ensembl Plants 39)

Identifier: 24.2.3.5
Parent bin: Solute transport > carrier-mediated transport > APC superfamily
Child terms with annotated genes: Solute transport > carrier-mediated transport > APC superfamily > APC family > amino acid transporter (LAT-type) (4); Solute transport > carrier-mediated transport > APC superfamily > APC family > cationic amino acid transporter (CAT-type) (7); Solute transport > carrier-mediated transport > APC superfamily > APC family > amino acid transporter/GABA transporter (GABP-type) (1)

Solute transport > carrier-mediated transport > APC superfamily > APC family > amino acid transporter (LAT-type) (4):
RMV1, PUT4, PUT2, PUT1

Solute transport > carrier-mediated transport > APC superfamily > APC family > cationic amino acid transporter (CAT-type) (7):
- CAT6 (cationic amino acid transporter 6)
- CAT5 (cationic amino acid transporter 5)
- CAT3
- CAT7 (cationic amino acid transporter 7)
- CAT9 (cationic amino acid transporter 9)
- CAT4 (cationic amino acid transporter 4)
- AAT1 (amino acid transporter 1)

Solute transport > carrier-mediated transport > APC superfamily > APC family > amino acid transporter/GABA transporter (GABP-type) (1):
BAT1
